Pyrimidine metabolism - Alkalimarinus alittae
KEGG pathway alkm00240
Organism: Alkalimarinus alittae (Prokaryotes > Bacteria > other Gammaproteobacteria > Alkalimarinus)
Projected from a reference pathway through KEGG orthologs, so not all of it need apply to this organism.
Class: Metabolism > Nucleotide metabolism

## Pyrimidine deoxyribonucleotide biosynthesis, UDP => dTTP (module M00938, complete in this genome)
1) UDP => dUDP. dUDP + Thioredoxin disulfide + H2O <=> Thioredoxin + UDP (R02018, EC 1.17.4.1). Catalysed by ribonucleoside-diphosphate reductase alpha chain: NKI27_00485, NKI27_07950; ribonucleoside-diphosphate reductase beta chain: NKI27_00490.
2) dUDP <=> dUTP. ATP + dUDP <=> ADP + dUTP (R02331, EC 2.7.4.6). Catalysed by nucleoside-diphosphate kinase: ndk (NKI27_08240).
3) dUTP => dUMP. dUTP + H2O <=> dUMP + Diphosphate (R02100, EC 3.6.1.23). Catalysed by dUTP diphosphatase: dut (NKI27_16945).
4) dUMP => dTMP. dUMP + 5,10-Methylenetetrahydrofolate <=> Dihydrofolate + dTMP (R02101, EC 2.1.1.45). Catalysed by thymidylate synthase: NKI27_15920.
5) dTMP => dTDP. ATP + dTMP <=> ADP + dTDP (R02094, EC 2.7.4.9). Catalysed by dTMP kinase: tmk (NKI27_11420).
6) dTDP <=> dTTP. ATP + dTDP <=> ADP + dTTP (R02093, EC 2.7.4.6). Catalysed by nucleoside-diphosphate kinase: ndk.

## Pyrimidine ribonucleotide biosynthesis, UMP => UDP/UTP,CDP/CTP (module M00052, complete in this genome)
1) UMP <=> UDP. ATP + UMP <=> ADP + UDP (R00158, EC 2.7.4.22). Catalysed by uridylate kinase: pyrH (NKI27_13555).
2) UDP <=> UTP. ATP + UDP <=> ADP + UTP (R00156, EC 2.7.4.6). Catalysed by nucleoside-diphosphate kinase: ndk.
3) UTP => CTP. ATP + UTP + Ammonia <=> ADP + Orthophosphate + CTP (R00571, EC 6.3.4.2). Catalysed by CTP synthase: NKI27_06300. Alternatively: ATP + UTP + L-Glutamine + H2O <=> ADP + Orthophosphate + CTP + L-Glutamate (R00573, EC 6.3.4.2). Catalysed by CTP synthase: NKI27_06300.
4) CTP <=> CDP. ATP + CDP <=> ADP + CTP (R00570, EC 2.7.4.6). Catalysed by nucleoside-diphosphate kinase: ndk.

## Deoxyribonucleotide biosynthesis, ADP/GDP/CDP/UDP => dATP/dGTP/dCTP/dUTP (module M00053, complete in this genome)
1) ADP => dADP. dADP + Thioredoxin disulfide + H2O <=> Thioredoxin + ADP (R02017, EC 1.17.4.1). Catalysed by ribonucleoside-diphosphate reductase alpha chain: NKI27_00485, NKI27_07950; ribonucleoside-diphosphate reductase beta chain: NKI27_00490.
2) dADP => dATP. ATP + dADP <=> ADP + dATP (R01137, EC 2.7.4.6). Catalysed by nucleoside-diphosphate kinase: ndk.
3) New starting compound: GDP => dGDP. dGDP + Thioredoxin disulfide + H2O <=> GDP + Thioredoxin (R02019, EC 1.17.4.1). Catalysed by ribonucleoside-diphosphate reductase alpha chain: NKI27_00485, NKI27_07950; ribonucleoside-diphosphate reductase beta chain: NKI27_00490.
4) dGDP => dGTP. ATP + dGDP <=> ADP + dGTP (R01857, EC 2.7.4.6). Catalysed by nucleoside-diphosphate kinase: ndk.
5) New starting compound: CDP => dCDP. dCDP + Thioredoxin disulfide + H2O <=> Thioredoxin + CDP (R02024, EC 1.17.4.1). Catalysed by ribonucleoside-diphosphate reductase alpha chain: NKI27_00485, NKI27_07950; ribonucleoside-diphosphate reductase beta chain: NKI27_00490.
6) dCDP <=> dCTP. ATP + dCDP <=> ADP + dCTP (R02326, EC 2.7.4.6). Catalysed by nucleoside-diphosphate kinase: ndk.
7) New starting compound: UDP => dUDP. Reaction R02018 (NKI27_00485, NKI27_07950, NKI27_00490), as in step 1 of module M00938.
8) dUDP <=> dUTP. Reaction R02331 (ndk), as in step 2 of module M00938.

## De novo pyrimidine biosynthesis, glutamine (+ PRPP) => UMP (module M00051, partly present)
1) L-Glutamine => Carbamoyl phosphate. 2 ATP + L-Glutamine + HCO3- + H2O <=> 2 ADP + Orthophosphate + L-Glutamate + Carbamoyl phosphate (R00575, EC 6.3.5.5). Catalysed by carbamoyl-phosphate synthase large subunit: carB (NKI27_03580); carbamoyl-phosphate synthase small subunit: carA (NKI27_03575).
2) Carbamoyl phosphate => N-Carbamoyl-L-aspartate. Carbamoyl phosphate + L-Aspartate <=> Orthophosphate + N-Carbamoyl-L-aspartate (R01397, EC 2.1.3.2). Catalysed by aspartate carbamoyltransferase catalytic subunit: NKI27_01990.
3) N-Carbamoyl-L-aspartate <=> (S)-Dihydroorotate. (S)-Dihydroorotate + H2O <=> N-Carbamoyl-L-aspartate (R01993, EC 3.5.2.3). Catalysed by dihydroorotase: NKI27_01995, pyrC (NKI27_12475).
4) (S)-Dihydroorotate <=> Orotate. (S)-Dihydroorotate + Quinone <=> Orotate + Hydroquinone (R01868, EC 1.3.5.2). Catalysed by dihydroorotate dehydrogenase: NKI27_12350.
5) Orotate + 5-Phospho-alpha-D-ribose 1-diphosphate <=> Orotidine 5'-phosphate. Orotidine 5'-phosphate + Diphosphate <=> Orotate + 5-Phospho-alpha-D-ribose 1-diphosphate (R01870, EC 2.4.2.10). Catalysed by orotate phosphoribosyltransferase: pyrE (NKI27_18070).
6) Orotidine 5'-phosphate => UMP. Orotidine 5'-phosphate <=> UMP + CO2 (R00965, EC 4.1.1.23). Catalysed by orotidine-5'-phosphate decarboxylase: pyrF (NKI27_12380).

## Further reactions
* Uracil => UMP. UMP + Diphosphate <=> Uracil + 5-Phospho-alpha-D-ribose 1-diphosphate (R00966, EC 2.4.2.9). Catalysed by uracil phosphoribosyltransferase: upp (NKI27_04680); pyrimidine operon attenuation protein / uracil phosphoribosyltransferase: pyrR (NKI27_01985).
* UMP => Uracil. UMP + H2O <=> Uracil + D-Ribose 5-phosphate (R12955, EC 3.2.2.10). Catalysed by pyrimidine/purine-5'-nucleotide nucleosidase: ppnN (NKI27_02290).
* Uridine <=> Uracil. Uridine + Orthophosphate <=> Uracil + alpha-D-Ribose 1-phosphate (R01876, EC 2.4.2.2). Catalysed by purine/pyrimidine-nucleoside phosphorylase: NKI27_18380.
* dUMP => dUDP. ATP + dUMP <=> ADP + dUDP (R02098, EC 2.7.4.9). Catalysed by dTMP kinase: tmk.
* Deoxyuridine <=> Uracil. Deoxyuridine + Orthophosphate <=> Uracil + 2-Deoxy-D-ribose 1-phosphate (R02484, EC 2.4.2.4). Catalysed by thymidine phosphorylase: NKI27_10460, NKI27_13865.
* dTMP => Thymine. dTMP + H2O <=> Thymine + 2-Deoxy-D-ribose 1-phosphate (R12956, EC 3.2.2.10). Catalysed by pyrimidine/purine-5'-nucleotide nucleosidase: ppnN.
* Thymidine <=> Thymine + 2-Deoxy-D-ribose 1-phosphate. Thymidine + Orthophosphate <=> Thymine + 2-Deoxy-D-ribose 1-phosphate (R01570, EC 2.4.2.2, 2.4.2.4). Catalysed by thymidine phosphorylase: NKI27_10460, NKI27_13865; purine/pyrimidine-nucleoside phosphorylase: NKI27_18380.
* dTTP => dTMP. dTTP + H2O <=> dTMP + Diphosphate (R11323, EC 3.6.1.9, 3.6.1.-). Catalysed by nucleoside triphosphate diphosphatase: mazG (NKI27_05100); nucleoside triphosphate pyrophosphatase: NKI27_14240.
* UTP => UMP. UTP + H2O <=> UMP + Diphosphate (R00662, EC 3.6.1.9, 3.6.1.-). Catalysed by nucleoside triphosphate diphosphatase: mazG; nucleoside triphosphate pyrophosphatase: NKI27_14240; UTP pyrophosphatase: NKI27_09370.
* CTP => CMP. CTP + H2O <=> CMP + Diphosphate (R00515, EC 3.6.1.9, 3.6.1.-). Catalysed by nucleoside triphosphate diphosphatase: mazG; nucleoside triphosphate pyrophosphatase: NKI27_14240.
* CMP => Cytosine. CMP + H2O <=> Cytosine + D-Ribose 5-phosphate (R00510, EC 3.2.2.10). Catalysed by pyrimidine/purine-5'-nucleotide nucleosidase: ppnN.
* Cytosine <=> Cytidine. Cytidine + Orthophosphate <=> Cytosine + alpha-D-Ribose 1-phosphate (R02296, EC 2.4.2.2). Catalysed by purine/pyrimidine-nucleoside phosphorylase: NKI27_18380.
* CMP <=> CDP. ATP + CMP <=> ADP + CDP (R00512, EC 2.7.4.25). Catalysed by CMP/dCMP kinase: cmk (NKI27_12405).
* dCMP <=> dCDP. ATP + dCMP <=> ADP + dCDP (R01665, EC 2.7.4.25). Catalysed by CMP/dCMP kinase: cmk.
* 2'-Deoxy-5-hydroxymethylcytidine-5'-diphosphate => 2'-Deoxy-5-hydroxymethylcytidine-5'-triphosphate. 2'-Deoxy-5-hydroxymethylcytidine-5'-diphosphate + ATP <=> 2'-Deoxy-5-hydroxymethylcytidine-5'-triphosphate + ADP (R00139, EC 2.7.4.6). Catalysed by nucleoside-diphosphate kinase: ndk.
* dCTP => dUTP. dCTP + H2O <=> dUTP + Ammonia (R02325, EC 3.5.4.13). Catalysed by dCTP deaminase: dcd (NKI27_06470).

## Modules complete in this genome
* Pyrimidine ribonucleotide biosynthesis, UMP => UDP/UTP,CDP/CTP (M00052)
* Deoxyribonucleotide biosynthesis, ADP/GDP/CDP/UDP => dATP/dGTP/dCTP/dUTP (M00053)
* Pyrimidine deoxyribonucleotide biosynthesis, UDP => dTTP (M00938)
